putrescine biosynthesis III

Organism: Ananas comosus
Source: PineappleCyc enzyme list, placed on PMN pathways by enzyme name (computationally predicted pathway/genome database)

Reaction steps:
1. H2O + L-arginine => urea + L-ornithine (EC 3.5.3.1; ARGINASE-RXN)
   enzyme: arginase, encoded by Aco014066
2. L-ornithine + H+ => putrescine + CO2 (EC 4.1.1.17; ORNDECARBOX-RXN)
   no enzyme is linked to this step in the database

Genes (1): Aco014066

Identifier: PWY-46
Synonyms: ODC pathway
Pathway class: Putrescine Biosynthesis
Part of: superpathway of polyamine biosynthesis II
Linked pathways: putrescine -> spermidine biosynthesis I
Evidence in the reference record: experimental

Summary (from the reference record of this pathway):
General Backround The polyamines (the most common of which are putrescine, spermidine, and spermine) are a group of positively charged organic polycations that are involved in many biological processes, including binding to nucleic acids, stabilizing membranes, and stimulating several enzymes [PMID 3157043, 4873311, 1409623, 2185470]. While it is clear that polyamines are essential for normal cell growth, we still do not fully understand their specific molecular functions in vivo [PMID 3157043]. putrescine and spermidine are found in all life forms, and spermine is found mostly in eukaryotes. putrescine can be formed either directly from L-ornithine by ornithine decarboxylase (ODC) (see putrescine biosynthesis III) or indirectly from L-arginine by arginine decarboxylase (ADC) (see putrescine biosynthesis I and putrescine biosynthesis II). While the ODC pathway was considered the only mammalian pathway for polyamine biosynthesis, recently the presence of the ADC pathway in mammals has been demonstrated [PMID 11804860, 14738999]. In higher plants the presence of both pathways has been known for some time [PMID 11537482]. In bacteria, both pathways are common, and are often found side by side in the same organism [PMID 3157043]. About This Pathway In the ODC pathway putrescine is generated in a single reaction from L-ornithine by the enzyme ornithine decarboxylase. L-ornithine can be decarboxylated into putrescine for two purposes - either anabolically, for the generation of putrescine as a polyamine on its own, or as a precursor of spermidine, or catabolically, as a carbon and nitrogen source. Catabolic L-ornithine degradation is illustrated in the pathway superpathway of ornithine degradation. Enteric bacteria possess two forms of ornithine decarboxylase, a biosynthetic (or constitutive) form (for example, ornithine decarboxylase, biosynthetic), apparently present in all strains of Escherichia coli, and a biodegradative (or inducible) form (for example, ornithine decarboxylase, degradative), which is present in only some strains of Escherichia coli [PMID 3157043, 1939141]. Other organisms, such as Pseudomonas aeruginosa appear to have only a single ornithine decarboxylase, which is regulated in a complex manner to ensure proper expression for both polyamine biosynthesis and catabolism. Biosynthetic ornithine decarboxylase is inhibited by both putrescine and spermidine, and is activated by GTP and other nucleotides [PMID 4370496]. A synthetic compound, difluoromethylornithine, is a very potent mechanism-based (suicide) irreversible inhibitor of most ornithine decarboxylases, which has attracted much attention [PMID 6421528]. Interestingly, the Escherichia coli K-12 enzyme is completely immune to this inhibitor [PMID 6800359]. The formation of putrescine by the catalytic action of ornithine decarboxylase in Saccharomyces cerevisiae has been determined utilizing null mutants of the encoding gene (Δspe1) which are unable to grow but can be rescued by addition of polyamines to the growth medium [PMID 7929015, 7492339]. The regulation of the ornithine decarboxylase activity in yeast has been proposed to occur via an antizyme-like mechanism which controls the degradation of the enzyme [PMID 11535806].
